Citric Acid Cycle in Helicobacter cetorum MIT 00 7128
Subsystem of EMBL GEMs Helicobacter cetorum MIT 00 7128, a genome-scale metabolic model of Helicobacter cetorum MIT 00 7128. It holds 4 reactions and 4 genes.
The model file names no subsystems; reactions are grouped by the subsystem or pathway that their identifiers have in BiGG, VMH, KEGG or MetaCyc, so a group may be only a fragment of its pathway.

reaction | equation | compartment | EC | gene rule | PMID
CS: Citrate synthase | Acetyl-CoA + H2O + Oxaloacetate -> Citrate + CoA + H+ | cytosol | 2.3.3.3 | WP_014660224.1 | -
ACONT: Aconitase | Citrate <-> Isocitrate | cytosol | 4.2.1.3 | WP_014661505.1 | -
ICDHyr: Isocitrate dehydrogenase (NADP) | Isocitrate + NADP+ <-> 2-Oxoglutarate + CO2 + NADPH | cytosol | 1.1.1.42 | WP_014660222.1 | -
FUM: Fumarase | Fumarate + H2O <-> L-Malate | cytosol | 4.2.1.2 | WP_014660324.1 | -

Genes: WP_014661505.1, WP_014660224.1, WP_014660324.1, WP_014660222.1